Organism: Dictyostelium discoideum

Inferred computationally, by protein orthology, from the curated human pathway; names of forms and residue numbers follow that pathway's proteins.

Steps:

Reaction 1: CTLH E3 ligase ubiquitinates PKM-1
PKM-1 (pyk) + ubiquitin → PolyUb-PKM-1 (pyk)
Location: cytosol
Catalyst: CTLH E3 ligase, ubiquitin-protein transferase activity (active unit: RMND5A/B:MAEA) (EC 6.3.2.19)
Where:
  ubiquitin = any of Homologues of RPS27A(1-76), Homologues of UBB(77-152), Homologues of UBB(153-228), ubqO(1-76)
  Homologues of RPS27A(1-76) = any of ubqD(1-76), ubqF(1-76), ubqG(1-76), ubqI(1-76), ubqH(1-76), ubqJ(1-76), ubqB(1-76)
  Homologues of UBB(77-152) = any of ubqD(77-152), ubqF(77-152), ubqG(77-152), ubqI(77-152), ubqH(77-152), ubqJ(77-152), ubqB(77-152)
  Homologues of UBB(153-228) = any of ubqD(153-228), ubqF(153-228), ubqG(153-228), ubqI(153-228), ubqH(153-228), ubqJ(153-228), ubqB(153-228)
  PolyUb-PKM-1 (pyk): with ubiquitinylated lysine
  CTLH E3 ligase = complex of RMND5A/B:MAEA, ARMC8:GID4, Muskelin:GID8:RANBP9:WDR26
  RMND5A/B:MAEA = complex of DDB_G0274829, maea
  ARMC8:GID4 = complex of ARMC8, Ghost homologue of GID4
  Muskelin:GID8:RANBP9:WDR26 = complex of DDB_G0288313, DDB_G0279265, Ghost homologue of Muskelin, RANBP9 (DDB_G0292780)
References, PMID: 31285494, 34383978, 29911972

Participating genes (sub-pathways included) (16): DDB_G0274829, DDB_G0279265, DDB_G0288313, DDB_G0292780, armc8, maea, mai, pyk, ubqB, ubqD, ubqF, ubqG, ubqH, ubqI, ubqJ, ubqO

Name of the pathway: Regulation of pyruvate metabolism
Reactome R-DDI-9861718; GO: regulation of small molecule metabolic process (GO:0062012)

Part of: Pyruvate metabolism
Sub-pathways:
- Regulation of pyruvate dehydrogenase (PDH) complex